# Coenzyme metabolism > biotin biosynthesis > biotin synthase

Organism: Glycine max
Source: MapMan bin assignment (PLAZA 5.0)

Genes assigned to this bin (2):
- LOC732577 (biotin synthase)
- LOC100808225 (biotin synthase, mitochondrial)

Identifier: 7.6.3
Parent bin: Coenzyme metabolism > biotin biosynthesis
